One subsystem of Chlorella Ohadii GEM (fayazsoleymani/c_ohadii_GEM), a genome-scale metabolic model of Chlorella ohadii: 3 reactions and 7 genes.
The model file names no subsystems; reactions are grouped by the subsystem or pathway that their identifiers have in BiGG, VMH, KEGG or MetaCyc, so a group may be only a fragment of its pathway.

- D-glucopyranose-6-phosphate → alpha-D-glucopyranose 1-phosphate in the cytoplasm. phosphoglucomutase;alpha-phosphoglucomutase (EC 5.4.2.2), encoded by KAI7841900.1 and KAI7844144.1.
- alpha-D-glucopyranose 1-phosphate + H+ + ATP → diphosphate + ADP-alpha-D-glucose in the cytoplasm. glucose 1-phosphate adenylyltransferase;ADP-glucose pyrophosphorylase;glucose-1-phosphate adenylyltransferase_cytoplasm (EC 2.7.7.27), encoded by KAI7839496.1 and KAI7842730.1 and KAI7843515.1.
- D-glucopyranose-6-phosphate [cytoplasm] → pmet_PGLUCISOM-RXN [0]. glucose-6-phosphate isomerase;phosphoglucose isomerase;phosphohexose isomerase;glucose 6-phosphate isomerase;Glucose-6-phosphate isomerase (EC 5.3.1.9), encoded by KAI7835527.1 and KAI7837397.1. Closed in the default model.

Genes: KAI7839496.1, KAI7842730.1, KAI7843515.1, KAI7841900.1, KAI7844144.1, KAI7835527.1, KAI7837397.1

Subsystem: starch biosynthesis